IMP biosynthesis via de novo pathway in Bacteroides coprosuis DSM 18011

Class: Purine metabolism. Proteins placed by automatic annotation (unreviewed entries).

Sub-pathway: N(1)-(5-phospho-D-ribosyl)glycinamide from 5-phospho-alpha-D-ribose 1-diphosphate
Step 2 of 2: phosphoribosylamine--glycine ligase (EC 6.3.4.13). Genes: purD (Bcop_0323, F3ZQG4)
  5-phospho-beta-D-ribosylamine + glycine + ATP = N(1)-(5-phospho-beta-D-ribosyl)glycinamide + ADP + phosphate + H(+) [RHEA:17453]

Sub-pathway: N(2)-formyl-N(1)-(5-phospho-D-ribosyl)glycinamide from N(1)-(5-phospho-D-ribosyl)glycinamide (10-formyl THF route)
Step 1 of 1: phosphoribosylglycinamide formyltransferase 1 (EC 2.1.2.2). Genes: purN (Bcop_0385, F3ZQU5)
  N(1)-(5-phospho-beta-D-ribosyl)glycinamide + (6R)-10-formyltetrahydrofolate = N(2)-formyl-N(1)-(5-phospho-beta-D-ribosyl)glycinamide + (6S)-5,6,7,8-tetrahydrofolate + H(+) [RHEA:15053]

Sub-pathway: 5-amino-1-(5-phospho-D-ribosyl)imidazole from N(2)-formyl-N(1)-(5-phospho-D-ribosyl)glycinamide
Step 1 of 2: phosphoribosylformylglycinamidine synthase (EC 6.3.5.3). Genes: purL (Bcop_2375, F3ZNJ3)
  N(2)-formyl-N(1)-(5-phospho-beta-D-ribosyl)glycinamide + L-glutamine + ATP + H2O = 2-formamido-N(1)-(5-O-phospho-beta-D-ribosyl)acetamidine + L-glutamate + ADP + phosphate + H(+) [RHEA:17129]
Step 2 of 2: phosphoribosylformylglycinamidine cyclo-ligase (EC 6.3.3.1). Genes: Bcop_0758 (F3ZT12)
  2-formamido-N(1)-(5-O-phospho-beta-D-ribosyl)acetamidine + ATP = 5-amino-1-(5-phospho-beta-D-ribosyl)imidazole + ADP + phosphate + H(+) [RHEA:23032]

Sub-pathway: 5-amino-1-(5-phospho-D-ribosyl)imidazole-4-carboxylate from 5-amino-1-(5-phospho-D-ribosyl)imidazole (N5-CAIR route)
Step 2 of 2: 5-(carboxyamino)imidazole ribonucleotide mutase (EC 5.4.99.18). Genes: purE (Bcop_0495, F3ZRI8)
  5-carboxyamino-1-(5-phospho-D-ribosyl)imidazole + H(+) = 5-amino-1-(5-phospho-D-ribosyl)imidazole-4-carboxylate [RHEA:13193]

Sub-pathway: 5-amino-1-(5-phospho-D-ribosyl)imidazole-4-carboxamide from 5-amino-1-(5-phospho-D-ribosyl)imidazole-4-carboxylate
Step 1 of 2: phosphoribosylaminoimidazolesuccinocarboxamide synthase (EC 6.3.2.6). Genes: purC (Bcop_0765, F3ZT19)
  5-amino-1-(5-phospho-D-ribosyl)imidazole-4-carboxylate + L-aspartate + ATP = (2S)-2-[5-amino-1-(5-phospho-beta-D-ribosyl)imidazole-4-carboxamido]succinate + ADP + phosphate + 2 H(+) [RHEA:22628]
Step 2 of 2: adenylosuccinate lyase (EC 4.3.2.2). Genes: Bcop_0181 (F3ZPP1)
  (2S)-2-[5-amino-1-(5-phospho-beta-D-ribosyl)imidazole-4-carboxamido]succinate = 5-amino-1-(5-phospho-beta-D-ribosyl)imidazole-4-carboxamide + fumarate [RHEA:23920]
  N(6)-(1,2-dicarboxyethyl)-AMP = fumarate + AMP [RHEA:16853]
